A KEGG organism pathway
Organism: Pichia kudriavzevii (Eukaryotes > Fungi > Ascomycetes > Pichiomycetes)
Projected from a reference pathway through KEGG orthologs, so not all of it need apply to this organism.

[Interactions and regulation (reference wiring, genes placed by orthology)]
  C5L36_0B01180 [RAPTOR] binds C5L36_0B01020 [MTOR].
  C5L36_0B01020 [MTOR] binds C5L36_0B07320 [MLST8].
  The complex of C5L36_0B01180 [RAPTOR] + C5L36_0B01020 [MTOR] + C5L36_0B07320 [MLST8] inhibits the complex of C5L36_0A01620 [ULK2] + C5L36_0D01470 [ATG13] + C5L36_0C09710 [ATG11] by phosphorylation.
  The complex of C5L36_0B01180 [RAPTOR] + C5L36_0B01020 [MTOR] + C5L36_0B07320 [MLST8] activates C5L36_0C09180 [IGBP1].
  C5L36_0C09180 [IGBP1] activates C5L36_0D05640 [PPP2C].
  C5L36_0D05640 [PPP2C] inhibits the complex of C5L36_0A01620 [ULK2] + C5L36_0D01470 [ATG13] + C5L36_0C09710 [ATG11] by dephosphorylation.
  C5L36_0A01620 [ULK2] activates C5L36_0D01470 [ATG13].
  C5L36_0D01470 [ATG13] binds C5L36_0C09710 [ATG11].
  C5L36_0B05060 [PIK3C3] activates 1-Phosphatidyl-D-myo-inositol by phosphorylation.
  C5L36_0D03220 [ATG5] indirectly activates C5L36_0C08630 [GABARAP].
  C5L36_0D03220 [ATG5] activates C5L36_0A12670 [ATG3].
  C5L36_0A12670 [ATG3] activates C5L36_0C08630 [GABARAP].
  C5L36_0A02030 [ATG4] activates C5L36_0C08630 [GABARAP].
  C5L36_0A02030 [ATG4] inhibits the complex of C5L36_0C08630 [GABARAP] + Phosphatidylethanolamine.
  C5L36_0A02790 [ATG7] activates C5L36_0C08630 [GABARAP].

[Genes]
  C5L36_0B01180: uncharacterized protein [K07204]
  C5L36_0B01020: uncharacterized protein [K07203; EC 2.7.11.1]
  C5L36_0B07320: uncharacterized protein [K08266]
  C5L36_0A01620: uncharacterized protein [K08269; EC 2.7.11.1]
  C5L36_0D01470: uncharacterized protein [K08331]
  C5L36_0C09710: uncharacterized protein [K08330]
  C5L36_0C09180: uncharacterized protein [K17606]
  C5L36_0D05640: uncharacterized protein [K04382; EC 3.1.3.16]
  C5L36_0A07480: uncharacterized protein [K17907]
  C5L36_0D04410: uncharacterized protein [K17906]
  C5L36_0A05030: uncharacterized protein [K17908]
  C5L36_0A07900: uncharacterized protein [K17908]
  C5L36_0D03480: uncharacterized protein [K08334]
  C5L36_0B05060: uncharacterized protein [K00914; EC 2.7.1.137]
  C5L36_0C09470: uncharacterized protein [K08333; EC 2.7.11.1]
  C5L36_0D03220: uncharacterized protein [K08339]
  C5L36_0A02790: uncharacterized protein [K08337]
  C5L36_0A12670: uncharacterized protein [K08343]
  C5L36_0C08630: uncharacterized protein [K08341]
  C5L36_0A02030: uncharacterized protein [K08342; EC 3.4.22.-]

The pathway described above: Autophagy - other - Pichia kudriavzevii
KEGG pathway pkz04136
Class: Cellular Processes > Transport and catabolism

Autophagy is a degradative pathway for the removal of cytoplasmic materials in eukaryotic cells, and is characterized by the formation of a double-membrane structure called the autophagosome, either in a housekeeping capacity or during stress and senescence. The process of autophagy could be divided into several stages: induction, vesicle nucleation, elongation and closure, and fusion and digestion. Most essential autophagic machineries are conserved throughout eukaryotes (see map04140 for animals and map04138 for fungi). This map is for other eukaryotes including plants and protists, where autophagy related genes (ATGs) play similar roles in the life cycle. However, autophagy has been relatively less studied in lower eukaryotes.
